One subsystem of Lachancea_thermotolerans (Yeast-Species-GEMs, models), a genome-scale metabolic model of Lachancea thermotolerans: 5 reactions and 10 genes.

1. ATPase, cytosolic, EC 3.6.1.5, 3.6.3.6
   ATP [cytoplasm] + H2O [cytoplasm] → ADP [cytoplasm] + H+ [extracellular] + phosphate [cytoplasm]
   Genes: YND1
   MetaNetX MNXR96131

2. Heme O synthase, EC 2.5.1.-
   farnesyl diphosphate + ferroheme b + H2O → diphosphate + heme o  (mitochondrion)
   Genes: COX10
   KEGG R07411; MetaNetX MNXR100596

3. inorganic diphosphatase, EC 3.6.1.1
   diphosphate + H2O → H+ + 2 phosphate  (cytoplasm)
   Genes: IPP1
   MetaNetX MNXR100808

4. inorganic diphosphatase, EC 3.6.1.1
   diphosphate + H2O → H+ + 2 phosphate  (mitochondrion)
   Genes: PPA2
   MetaNetX MNXR100808

5. succinate dehydrogenase (ubiquinone-6), EC 1.3.5.1
   succinate + ubiquinone-6 ⇌ fumarate + ubiquinol-6  (mitochondrion)
   Genes: (SDH4 and YJL045W and SDH3 and SDH2) or (SDH4 and SDH3 and SDH1 and SDH2) or (SHH4 and YJL045W and SDH3 and SDH2)
   MetaNetX MNXR104627

Genes: YND1, COX10, IPP1, PPA2, SDH4, YJL045W, SDH3, SDH2, SDH1, SHH4

Subsystem: Oxidative phosphorylation